# RNA degradation - Methylomusa anaerophila
KEGG pathway mana03018
Organism: Methylomusa anaerophila (Prokaryotes > Bacteria > other Bacillota > Methylomusa)
Derived from the reference map by orthology, which does not show that the pathway is active here.
Class: Genetic Information Processing > Folding, sorting and degradation

The correct processing, quality control and turnover of cellular RNA molecules are critical to many aspects in the expression of genetic information. In eukaryotes, two major pathways of mRNA decay exist and both pathways are initiated by poly(A) shortening of the mRNA. In the 5' to 3' pathway, this is followed by decapping which then permits the 5' to 3' exonucleolytic degradation of transcripts. In the 3' to 5' pathway, the exosome, a large multisubunit complex, plays a key role. The exosome exists in archaeal cells, too. In bacteria, endoribonuclease E, a key enzyme involved in RNA decay and processing, organizes a protein complex called degradosome. RNase E or R interacts with the phosphate-dependent exoribonuclease polynucleotide phosphorylase, DEAD-box helicases, and additional factors in the RNA-degrading complex.

[Genes]
* eno_1 (MAMMFC1_00506): enolase [K01689; EC 4.2.1.11]
* eno_2 (MAMMFC1_02455): enolase [K01689; EC 4.2.1.11]
* pnp (MAMMFC1_03840): polyribonucleotide nucleotidyltransferase [K00962; EC 2.7.7.8]
* rnr (MAMMFC1_02460): ribonuclease R [K12573; EC 3.1.13.1]
* cshA_2 (MAMMFC1_01144): DEAD-box ATP-dependent RNA helicase CshA [K05592; EC 5.6.2.7]
* cshA_3 (MAMMFC1_03818): DEAD-box ATP-dependent RNA helicase CshA [K05592; EC 5.6.2.7]
* recQ (MAMMFC1_00998): ATP-dependent DNA helicase RecQ [K03654; EC 5.6.2.4]
* rny_2 (MAMMFC1_03815): ribonuclease Y [K18682; EC 3.1.-.-]
* rnjA (MAMMFC1_03828): ribonuclease J 1 [K12574; EC 3.1.-.-]
* pfkA (MAMMFC1_04228): 6-phosphofructokinase [K00850; EC 2.7.1.11]
* dnaK2 (MAMMFC1_01132): chaperone protein dnaK2 [K04043]
* dnaK_2 (MAMMFC1_03314): chaperone protein DnaK [K04043]
* dnaK_3 (MAMMFC1_03477): chaperone protein DnaK [K04043]
* groL (MAMMFC1_02992): 60 kDa chaperonin [K04077; EC 5.6.1.7]
* hfq (MAMMFC1_03803): RNA-binding protein Hfq [K03666]
* ppk (MAMMFC1_01482): polyphosphate kinase [K00937; EC 2.7.4.1]
